Arginine and proline metabolism in Anaeroglobus geminatus F0357
Subsystem of AGORA2 Anaeroglobus geminatus F0357, a genome-scale metabolic model of Anaeroglobus geminatus F0357, version 2.01. It holds 16 reactions and 24 genes.

reaction | equation | compartment | EC | gene rule | PMID
5-Aminopentanoate:lipoate oxidoreductase (cyclizing) | 5-Aminopentanoate + Lipoate <=> dihydrolipoate + H+ + D-proline | cytosol | 1.4.1.12, 1.21.4.1 | (HMPREF0080_RS09620 or HMPREF0080_RS08120) or (HMPREF0080_RS02940 or HMPREF0080_RS02915 or HMPREF0080_RS02935 or HMPREF0080_RS08110) or (HMPREF0080_RS02940 or HMPREF0080_RS02915 or HMPREF0080_RS02935 or HMPREF0080_RS08110) | -
proline racemase | L-proline <=> D-proline | cytosol | 5.1.1.4 | HMPREF0080_RS02945 | -
5-deoxyadenosine nuclosidase | 5-Deoxyadenosine + H2O => 5-deoxyribose + Adenine | cytosol | - | - | -
acetylglutamate kinase | N-acetyl-L-glutamate(2-) + ATP => N-acetyl-L-gamma-glutamyl phosphate(3-) + ADP | cytosol | 2.7.2.8 | HMPREF0080_RS00460 | -
Adenosylmethionine Decarboxylase | S-Adenosyl-L-methionine + H+ => S-Adenosylmethioninamine + CO2 | cytosol | 4.1.1.50 | HMPREF0080_RS03050 | -
amidase | 4-Guanidinobutanamide + H2O => 4-Guanidinobutanoate + Ammonium | cytosol | 3.5.1.4 | HMPREF0080_RS07755 | -
amidase | H2O + 2-Phenylacetamide => Ammonium + phenylacetate | cytosol | 3.5.1.4 | HMPREF0080_RS07755 | -
amidase | Acetamide + H2O => Acetate + Ammonium | cytosol | 3.5.1.4 | HMPREF0080_RS07755 | -
amidase | Acrylamide + H2O => acrylate + Ammonium | cytosol | 3.5.1.4 | HMPREF0080_RS07755 | -
arginine decarboxylase | L-arginine + H+ => agmatinium(2+) + CO2 | cytosol | 4.1.1.19 | HMPREF0080_RS07140 | -
L-Erythro-4-Hydroxyglutamate:2-Oxoglutarate Aminotransferase | 2-Oxoglutarate + erythro-4-hydroxy-L-glutamate(1-) => 4-hydroxy-2-oxoglutarate(2-) + L-glutamate | cytosol | 2.6.1.1 | HMPREF0080_RS04385 or HMPREF0080_RS07370 or HMPREF0080_RS06755 or HMPREF0080_RS02045 or HMPREF0080_RS00165 or HMPREF0080_RS04390 or HMPREF0080_RS02465 or HMPREF0080_RS03300 or HMPREF0080_RS00920 | -
5-Methylthioadenosine Phosphorylase | 5-Methylthioadenosine + phosphate => 5-Methylthio-5-deoxy-D-ribose 1-phosphate + Adenine | cytosol | 2.4.2.28 | HMPREF0080_RS03195 | -
5-Methylthioribose-1-Phosphate Isomerase | 5-Methylthio-5-deoxy-D-ribose 1-phosphate <=> 5-Methylthio-5-deoxy-D-ribulose 1-phosphate | cytosol | 5.3.1.23 | HMPREF0080_RS03200 | -
ornithine cyclodeaminase | Ornithine => Ammonium + L-proline | cytosol | 4.3.1.12 | HMPREF0080_RS02970 | -
L-ProlineNADP+ 5-oxidoreductase | NADP+ + L-proline <=> 1-Pyrroline-5-carboxylate + 2 H+ + NADPH | cytosol | 1.5.1.2 | HMPREF0080_RS04395 | -
L-ProlineNAD+ 5-Oxidoreductase | NAD+ + L-proline => 1-Pyrroline-5-carboxylate + 2 H+ + NADH | cytosol | 1.5.1.2, 1.5.99.8 | HMPREF0080_RS04395 | -

Genes: HMPREF0080_RS09620, HMPREF0080_RS08120, HMPREF0080_RS02940, HMPREF0080_RS02915, HMPREF0080_RS02935, HMPREF0080_RS08110, HMPREF0080_RS00460, HMPREF0080_RS03050, HMPREF0080_RS07755, HMPREF0080_RS07140, HMPREF0080_RS04385, HMPREF0080_RS07370, HMPREF0080_RS06755, HMPREF0080_RS02045, HMPREF0080_RS00165, HMPREF0080_RS04390, HMPREF0080_RS02465, HMPREF0080_RS03300, HMPREF0080_RS00920, HMPREF0080_RS03195, HMPREF0080_RS03200, HMPREF0080_RS02970, HMPREF0080_RS04395, HMPREF0080_RS02945